NAD(+) biosynthesis in Mesotoga infera

Class: Cofactor biosynthesis. Proteins placed by automatic annotation (unreviewed entries).

Sub-pathway: nicotinate D-ribonucleotide from nicotinate
Step 1 of 1: nicotinate phosphoribosyltransferase (EC 6.3.4.21). Genes: MESINF_0479 (A0A7Z7LDC0)
  5-phospho-alpha-D-ribose 1-diphosphate + nicotinate + ATP + H2O = nicotinate beta-D-ribonucleotide + ADP + phosphate + diphosphate [RHEA:36163]

Sub-pathway: deamido-NAD(+) from nicotinate D-ribonucleotide
Step 1 of 1: nicotinate-nucleotide adenylyltransferase (EC 2.7.7.18). Genes: nadD (MESINF_0166, A0A7Z7LCM5)
  nicotinate beta-D-ribonucleotide + ATP + H(+) = deamido-NAD(+) + diphosphate [RHEA:22860]

Sub-pathway: NAD(+) from deamido-NAD(+) (L-Gln route)
Step 1 of 1: NAD(+) synthase (glutamine-hydrolyzing) (EC 6.3.5.1). Genes: nadE (MESINF_2004, A0A7Z7LGH0)
  deamido-NAD(+) + L-glutamine + ATP + H2O = L-glutamate + AMP + diphosphate + NAD(+) + H(+) [RHEA:24384]

Sub-pathway: NAD(+) from deamido-NAD(+) (ammonia route)
Step 1 of 1: NAD(+) synthase (EC 6.3.1.5). Genes: nadE (MESINF_1676, A0A7Z7LFG5)
  deamido-NAD(+) + NH4(+) + ATP = AMP + diphosphate + NAD(+) + H(+) [RHEA:21188]
